Protoporphyrin-IX biosynthesis in Gelidibacter algens

Class: Porphyrin-containing compound metabolism. Proteins placed by automatic annotation (unreviewed entries).

Sub-pathway: 5-aminolevulinate from L-glutamyl-tRNA(Glu)
Step 1 of 2: glutamyl-tRNA reductase (EC 1.2.1.70). Genes: hemA (LX77_01985, A0A1A7QZ67)
  (S)-4-amino-5-oxopentanoate + tRNA(Glu) + NADP(+) = L-glutamyl-tRNA(Glu) + NADPH + H(+) [RHEA:12344]
Step 2 of 2: glutamate-1-semialdehyde 2,1-aminomutase (EC 5.4.3.8). Genes: hemL (LX77_02414, A0A1A7R2Z4)
  (S)-4-amino-5-oxopentanoate = 5-aminolevulinate [RHEA:14265]

Sub-pathway: coproporphyrinogen-III from 5-aminolevulinate
Step 1 of 4: porphobilinogen synthase (EC 4.2.1.24). Genes: LX77_01977 (A0A327S6W6)
  2 5-aminolevulinate = porphobilinogen + 2 H2O + H(+) [RHEA:24064]
Step 4 of 4: uroporphyrinogen decarboxylase (EC 4.1.1.37). Genes: hemE (LX77_01981, A0A327S608)
  uroporphyrinogen III + 4 H(+) = coproporphyrinogen III + 4 CO2 [RHEA:19865]

Sub-pathway: protoporphyrinogen-IX from coproporphyrinogen-III (AdoMet route)
Step 1 of 1: coproporphyrinogen dehydrogenase (EC 1.3.98.3). Genes: LX77_00441 (A0A327SQC2)
  coproporphyrinogen III + 2 S-adenosyl-L-methionine = protoporphyrinogen IX + 2 5'-deoxyadenosine + 2 L-methionine + 2 CO2 [RHEA:15425]

Sub-pathway: protoporphyrin-IX from protoporphyrinogen-IX
Step 1 of 1. Genes: LX77_01993 (A0A1A7QXW3)
  protoporphyrinogen IX + 3 A = protoporphyrin IX + 3 AH2 [RHEA:62000]
